Glycerophospholipid metabolism in Psychromonas ingrahamii 37 (part 1 of 2)
Subsystem of EMBL GEMs Psychromonas ingrahamii 37, a genome-scale metabolic model of Psychromonas ingrahamii 37. It holds 197 reactions and 21 genes.
The model file names no subsystems; reactions are grouped by the subsystem or pathway that their identifiers have in BiGG, VMH, KEGG or MetaCyc, so a group may be only a fragment of its pathway.

1. Acyl-(acyl carrier protein):phosphate acyltransferase (C12:0)
   Dodecanoyl-ACP (n-C12:0ACP) + H+ + Phosphate => Acyl carrier protein + Dodecanoly-phosphate (n-C12:0)  (cytosol)
   Genes: WP_011769488.1 and WP_011769492.1

2. Acyl-phosphate:glycerol-3-phosphate acyltransferase (C12:0)
   Dodecanoly-phosphate (n-C12:0) + Glycerol 3-phosphate => 1-dodecanoyl-sn-glycerol 3-phosphate + H+ + Phosphate  (cytosol)
   Genes: WP_011768598.1

3. 1-tetradecanoyl-sn-glycerol 3-phosphate O-acyltransferase (n-C12:0), EC 2.3.1.51
   1-dodecanoyl-sn-glycerol 3-phosphate + Dodecanoyl-ACP (n-C12:0ACP) => Acyl carrier protein + 1,2-didodecanoyl-sn-glycerol 3-phosphate  (cytosol)
   Genes: WP_011769268.1 or WP_011771325.1

4. CDP-diacylglycerol synthetase (n-C12:0), EC 2.7.7.41
   CTP + H+ + 1,2-didodecanoyl-sn-glycerol 3-phosphate => CDP-1,2-didodecanoylglycerol + Diphosphate  (cytosol)
   Genes: WP_011771227.1

5. Phosphatidylglycerol synthase (n-C12:0), EC 2.7.8.5
   CDP-1,2-didodecanoylglycerol + Glycerol 3-phosphate => CMP + H+ + Phosphatidylglycerophosphate (didodecanoyl, n-C12:0)  (cytosol)
   Genes: WP_011769591.1

6. Phosphatidylserine syntase (n-C12:0), EC 2.7.8.8
   CDP-1,2-didodecanoylglycerol + L-Serine => CMP + H+ + Phosphatidylserine (didodecanoyl, n-C12:0)  (cytosol)
   Genes: WP_011770303.1

7. Phosphatidylserine decarboxylase (n-C12:0), EC 4.1.1.65
   H+ + Phosphatidylserine (didodecanoyl, n-C12:0) => CO2 + Phosphatidylethanolamine (didodecanoyl, n-C12:0)  (cytosol)
   Genes: WP_011771576.1

8. Phosphatidate phosphatase (n-C12:0)
   H2O + 1,2-didodecanoyl-sn-glycerol 3-phosphate => 1,2-Diacyl-sn-glycerol (didodecanoyl, n-C12:0) + Phosphate  (cytosol)

9. Diacylglycerol kinase (n-C12:0)
   1,2-Diacyl-sn-glycerol (didodecanoyl, n-C12:0) + ATP => ADP + H+ + 1,2-didodecanoyl-sn-glycerol 3-phosphate  (cytosol)
   Genes: WP_011768620.1

10. Acylphosphatase (C12:0)
   Dodecanoly-phosphate (n-C12:0) + H2O => Dodecanoate (n-C12:0) + 2 H+ + Phosphate  (cytosol)
   Genes: WP_011770483.1

11. 2-acyl-glycerophospho-glycerol acyltransferase (n-C12:0)
   2-Acyl-sn-glycero-3-phosphoglycerol (n-C12:0) + ATP + Dodecanoate (n-C12:0) => AMP + Phosphatidylglycerol (didodecanoyl, n-C12:0) + Diphosphate  (cytosol)

12. Acyl-(acyl carrier protein):phosphate acyltransferase (C14:0)
   H+ + Myristoyl-ACP (n-C14:0ACP) + Phosphate => Acyl carrier protein + Tetradecanoyl-phosphate (n-C14:0)  (cytosol)
   Genes: WP_011769488.1 and WP_011769492.1

13. Acyl-phosphate:glycerol-3-phosphate acyltransferase (C14:0)
   Glycerol 3-phosphate + Tetradecanoyl-phosphate (n-C14:0) => 1-tetradecanoyl-sn-glycerol 3-phosphate + H+ + Phosphate  (cytosol)
   Genes: WP_011768598.1

14. 1-tetradecanoyl-sn-glycerol 3-phosphate O-acyltransferase (n-C14:0), EC 2.3.1.51
   1-tetradecanoyl-sn-glycerol 3-phosphate + Myristoyl-ACP (n-C14:0ACP) => Acyl carrier protein + 1,2-ditetradecanoyl-sn-glycerol 3-phosphate  (cytosol)
   Genes: WP_011769268.1 or WP_011771325.1

15. CDP-diacylglycerol synthetase (n-C14:0), EC 2.7.7.41
   CTP + H+ + 1,2-ditetradecanoyl-sn-glycerol 3-phosphate => CDP-1,2-ditetradecanoylglycerol + Diphosphate  (cytosol)
   Genes: WP_011771227.1

16. Phosphatidylglycerol synthase (n-C14:0)
   CDP-1,2-ditetradecanoylglycerol + Glycerol 3-phosphate => CMP + H+ + Phosphatidylglycerophosphate (ditetradecanoyl, n-C14:0)  (cytosol)
   Genes: WP_011769591.1

17. Phosphatidylglycerol phosphate phosphatase (n-C14:0)
   H2O + Phosphatidylglycerophosphate (ditetradecanoyl, n-C14:0) => Phosphatidylglycerol (ditetradecanoyl, n-C14:0) + Phosphate  (cytosol)

18. Phosphatidylserine syntase (n-C14:0)
   CDP-1,2-ditetradecanoylglycerol + L-Serine => CMP + H+ + Phosphatidylserine (ditetradecanoyl, n-C14:0)  (cytosol)
   Genes: WP_011770303.1

19. Phosphatidylserine decarboxylase (n-C14:0)
   H+ + Phosphatidylserine (ditetradecanoyl, n-C14:0) => CO2 + Phosphatidylethanolamine (ditetradecanoyl, n-C14:0)  (cytosol)
   Genes: WP_011771576.1

20. Phosphatidate phosphatase (n-C14:0)
   H2O + 1,2-ditetradecanoyl-sn-glycerol 3-phosphate => 1,2-Diacyl-sn-glycerol (ditetradecanoyl, n-C14:0) + Phosphate  (cytosol)

21. Diacylglycerol kinase (n-C14:0)
   1,2-Diacyl-sn-glycerol (ditetradecanoyl, n-C14:0) + ATP => ADP + H+ + 1,2-ditetradecanoyl-sn-glycerol 3-phosphate  (cytosol)
   Genes: WP_011768620.1

22. Acylphosphatase (C14:0)
   H2O + Tetradecanoyl-phosphate (n-C14:0) => 2 H+ + Phosphate + Tetradecanoate (n-C14:0)  (cytosol)
   Genes: WP_011770483.1

23. Acyl-(acyl carrier protein):phosphate acyltransferase (C14:1)
   H+ + Phosphate + Cis-tetradec-7-enoyl-[acyl-carrier protein] (n-C14:1) => Acyl carrier protein + Tetradecanoyl-phosphate (n-C14:1)  (cytosol)
   Genes: WP_011769488.1 and WP_011769492.1

24. Acyl-phosphate:glycerol-3-phosphate acyltransferase (C14:1)
   Glycerol 3-phosphate + Tetradecanoyl-phosphate (n-C14:1) => 1-tetradec-7-enoyl-sn-glycerol 3-phosphate + H+ + Phosphate  (cytosol)
   Genes: WP_011768598.1

25. 1-tetradec-7-enoyl-sn-glycerol 3-phosphate O-acyltransferase (n-C14:1), EC 2.3.1.51
   1-tetradec-7-enoyl-sn-glycerol 3-phosphate + Cis-tetradec-7-enoyl-[acyl-carrier protein] (n-C14:1) => Acyl carrier protein + 1,2-ditetradec-7-enoyl-sn-glycerol 3-phosphate  (cytosol)
   Genes: WP_011769268.1 or WP_011771325.1

26. CDP-diacylglycerol synthetase (n-C14:1), EC 2.7.7.41
   CTP + H+ + 1,2-ditetradec-7-enoyl-sn-glycerol 3-phosphate => CDP-1,2-ditetradec-7-enoylglycerol + Diphosphate  (cytosol)
   Genes: WP_011771227.1

27. Phosphatidylglycerol synthase (n-C14:1)
   CDP-1,2-ditetradec-7-enoylglycerol + Glycerol 3-phosphate => CMP + H+ + Phosphatidylglycerophosphate (ditetradec-7-enoyl, n-C14:1)  (cytosol)
   Genes: WP_011769591.1

28. Phosphatidylserine syntase (n-C14:1)
   CDP-1,2-ditetradec-7-enoylglycerol + L-Serine => CMP + H+ + Phosphatidylserine (ditetradec-7-enoyl, n-C14:1)  (cytosol)
   Genes: WP_011770303.1

29. Phosphatidylserine decarboxylase (n-C14:1)
   H+ + Phosphatidylserine (ditetradec-7-enoyl, n-C14:1) => CO2 + Phosphatidylethanolamine (ditetradec-7-enoyl, n-C14:1)  (cytosol)
   Genes: WP_011771576.1

30. Phosphatidate phosphatase (n-C14:1)
   H2O + 1,2-ditetradec-7-enoyl-sn-glycerol 3-phosphate => 1,2-Diacyl-sn-glycerol (ditetradec-7-enoyl, n-C14:1) + Phosphate  (cytosol)

31. Diacylglycerol kinase (n-C14:1)
   1,2-Diacyl-sn-glycerol (ditetradec-7-enoyl, n-C14:1) + ATP => ADP + H+ + 1,2-ditetradec-7-enoyl-sn-glycerol 3-phosphate  (cytosol)
   Genes: WP_011768620.1

32. Acylphosphatase (C14:1)
   H2O + Tetradecanoyl-phosphate (n-C14:1) => 2 H+ + Phosphate + Tetradecenoate (n-C14:1)  (cytosol)
   Genes: WP_011770483.1

33. 2-acyl-glycerophospho-glycerol acyltransferase (n-C14:1)
   2-Acyl-sn-glycero-3-phosphoglycerol (n-C14:1) + ATP + Tetradecenoate (n-C14:1) => AMP + Phosphatidylglycerol (ditetradec-7-enoyl, n-C14:1) + Diphosphate  (cytosol)

34. Acyl-(acyl carrier protein):phosphate acyltransferase (C16:0)
   H+ + Palmitoyl-ACP (n-C16:0ACP) + Phosphate => Acyl carrier protein + Hexadecanoyl-phosphate (n-C16:0)  (cytosol)
   Genes: WP_011769488.1 and WP_011769492.1

35. Acyl-phosphate:glycerol-3-phosphate acyltransferase (C16:0)
   Glycerol 3-phosphate + Hexadecanoyl-phosphate (n-C16:0) => 1-hexadecanoyl-sn-glycerol 3-phosphate + H+ + Phosphate  (cytosol)
   Genes: WP_011768598.1

36. 1-hexadecanoyl-sn-glycerol 3-phosphate O-acyltransferase (n-C16:0), EC 2.3.1.51
   1-hexadecanoyl-sn-glycerol 3-phosphate + Palmitoyl-ACP (n-C16:0ACP) => Acyl carrier protein + 1,2-dihexadecanoyl-sn-glycerol 3-phosphate  (cytosol)
   Genes: WP_011769268.1 or WP_011771325.1 or WP_011771403.1

37. CDP-diacylglycerol synthetase (n-C16:0), EC 2.7.7.41
   CTP + H+ + 1,2-dihexadecanoyl-sn-glycerol 3-phosphate => CDP-1,2-dihexadecanoylglycerol + Diphosphate  (cytosol)
   Genes: WP_011771227.1

38. CDPPT160
   CDP-1,2-dihexadecanoylglycerol + Myo-Inositol => CMP + H+ + Phosphatidyl 1D myo inositol  (cytosol)

39. Phosphatidylglycerol synthase (n-C16:0), EC 2.7.8.5
   CDP-1,2-dihexadecanoylglycerol + Glycerol 3-phosphate => CMP + H+ + Phosphatidylglycerophosphate (dihexadecanoyl, n-C16:0)  (cytosol)
   Genes: WP_011769591.1

40. Phosphatidylglycerol phosphate phosphatase (n-C16:0), EC 3.1.3.27
   H2O + Phosphatidylglycerophosphate (dihexadecanoyl, n-C16:0) => Phosphatidylglycerol (dihexadecanoyl, n-C16:0) + Phosphate  (cytosol)

41. Phosphatidylserine syntase (n-C16:0), EC 2.7.8.8
   CDP-1,2-dihexadecanoylglycerol + L-Serine => CMP + H+ + Phosphatidylserine (dihexadecanoyl, n-C16:0)  (cytosol)
   Genes: WP_011770303.1

42. Phosphatidylserine decarboxylase (n-C16:0), EC 4.1.1.65
   H+ + Phosphatidylserine (dihexadecanoyl, n-C16:0) => CO2 + Phosphatidylethanolamine (dihexadecanoyl, n-C16:0)  (cytosol)
   Genes: WP_011771576.1

43. Acylphosphatase (C16:0)
   H2O + Hexadecanoyl-phosphate (n-C16:0) => 2 H+ + Hexadecanoate (n-C16:0) + Phosphate  (cytosol)
   Genes: WP_011770483.1

44. Acyl-(acyl carrier protein):phosphate acyltransferase (C16:1)
   H+ + Cis-hexadec-9-enoyl-[acyl-carrier protein] (n-C16:1) + Phosphate => Acyl carrier protein + Hexadecanoyl-phosphate (n-C16:1)  (cytosol)
   Genes: WP_011769488.1 and WP_011769492.1

45. Acyl-phosphate:glycerol-3-phosphate acyltransferase (C16:1)
   Glycerol 3-phosphate + Hexadecanoyl-phosphate (n-C16:1) => 1-hexadec-9-enoyl-sn-glycerol 3-phosphate + H+ + Phosphate  (cytosol)
   Genes: WP_011768598.1

46. 1-hexadec-7-enoyl-sn-glycerol 3-phosphate O-acyltransferase (n-C16:1), EC 2.3.1.51
   1-hexadec-9-enoyl-sn-glycerol 3-phosphate + Cis-hexadec-9-enoyl-[acyl-carrier protein] (n-C16:1) => Acyl carrier protein + 1,2-dihexadec-9-enoyl-sn-glycerol 3-phosphate  (cytosol)
   Genes: WP_011769268.1 or WP_011771325.1

47. CDP-diacylglycerol synthetase (n-C16:1), EC 2.7.7.41
   CTP + H+ + 1,2-dihexadec-9-enoyl-sn-glycerol 3-phosphate => CDP-1,2-dihexadec-9-enoylglycerol + Diphosphate  (cytosol)
   Genes: WP_011771227.1

48. Phosphatidylglycerol synthase (n-C16:1), EC 2.7.8.5
   CDP-1,2-dihexadec-9-enoylglycerol + Glycerol 3-phosphate => CMP + H+ + Phosphatidylglycerophosphate (dihexadec-9-enoyl, n-C16:1)  (cytosol)
   Genes: WP_011769591.1

49. Phosphatidylglycerol phosphate phosphatase (n-C16:1), EC 3.1.3.27
   H2O + Phosphatidylglycerophosphate (dihexadec-9-enoyl, n-C16:1) => Phosphatidylglycerol (dihexadec-9-enoyl, n-C16:1) + Phosphate  (cytosol)

50. Phosphatidylserine syntase (n-C16:1), EC 2.7.8.8
   CDP-1,2-dihexadec-9-enoylglycerol + L-Serine => CMP + H+ + Phosphatidylserine (dihexadec-9-enoyl, n-C16:1)  (cytosol)
   Genes: WP_011770303.1

51. Phosphatidylserine decarboxylase (n-C16:1), EC 4.1.1.65
   H+ + Phosphatidylserine (dihexadec-9-enoyl, n-C16:1) => CO2 + Phosphatidylethanolamine (dihexadec-9enoyl, n-C16:1)  (cytosol)
   Genes: WP_011771576.1

52. Acylphosphatase (C16:1)
   H2O + Hexadecanoyl-phosphate (n-C16:1) => 2 H+ + Hexadecenoate (n-C16:1) + Phosphate  (cytosol)
   Genes: WP_011770483.1

53. Acyl-(acyl carrier protein):phosphate acyltransferase (C18:0)
   H+ + Octadecanoyl-ACP (n-C18:0ACP) + Phosphate => Acyl carrier protein + Octadecanoyl-phosphate (n-C18:0)  (cytosol)
   Genes: WP_011769488.1 and WP_011769492.1

54. Acyl-phosphate:glycerol-3-phosphate acyltransferase (C18:0)
   Glycerol 3-phosphate + Octadecanoyl-phosphate (n-C18:0) => 1-octadecanoyl-sn-glycerol 3-phosphate + H+ + Phosphate  (cytosol)
   Genes: WP_011768598.1

55. 1-octadecanoyl-sn-glycerol 3-phosphate O-acyltransferase (n-C18:0), EC 2.3.1.51
   1-octadecanoyl-sn-glycerol 3-phosphate + Octadecanoyl-ACP (n-C18:0ACP) => Acyl carrier protein + 1,2-dioctadecanoyl-sn-glycerol 3-phosphate  (cytosol)
   Genes: WP_011769268.1 or WP_011771325.1

56. CDP-diacylglycerol synthetase (n-C18:0), EC 2.7.7.41
   CTP + H+ + 1,2-dioctadecanoyl-sn-glycerol 3-phosphate => CDP-1,2-dioctadecanoylglycerol + Diphosphate  (cytosol)
   Genes: WP_011771227.1

57. Phosphatidylglycerol synthase (n-C18:0), EC 2.7.8.5
   CDP-1,2-dioctadecanoylglycerol + Glycerol 3-phosphate => CMP + H+ + Phosphatidylglycerophosphate (dioctadecanoyl, n-C18:0)  (cytosol)
   Genes: WP_011769591.1

58. Phosphatidylserine syntase (n-C18:0), EC 2.7.8.8
   CDP-1,2-dioctadecanoylglycerol + L-Serine => CMP + H+ + Phosphatidylserine (dioctadecanoyl, n-C18:0)  (cytosol)
   Genes: WP_011770303.1

59. Phosphatidylserine decarboxylase (n-C18:0), EC 4.1.1.65
   H+ + Phosphatidylserine (dioctadecanoyl, n-C18:0) => CO2 + Phosphatidylethanolamine (dioctadecanoyl, n-C18:0)  (cytosol)
   Genes: WP_011771576.1

60. Phosphatidate phosphatase (n-C18:0)
   H2O + 1,2-dioctadecanoyl-sn-glycerol 3-phosphate => 1,2-Diacyl-sn-glycerol (dioctadecanoyl, n-C18:0) + Phosphate  (cytosol)

61. Diacylglycerol kinase (n-C18:0)
   1,2-Diacyl-sn-glycerol (dioctadecanoyl, n-C18:0) + ATP => ADP + H+ + 1,2-dioctadecanoyl-sn-glycerol 3-phosphate  (cytosol)
   Genes: WP_011768620.1

62. Acylphosphatase (C18:0)
   H2O + Octadecanoyl-phosphate (n-C18:0) => 2 H+ + Octadecanoate (n-C18:0) + Phosphate  (cytosol)
   Genes: WP_011770483.1

63. 2-acyl-glycerophospho-glycerol acyltransferase (n-C18:0)
   2-Acyl-sn-glycero-3-phosphoglycerol (n-C18:0) + ATP + Octadecanoate (n-C18:0) => AMP + Phosphatidylglycerol (dioctadecanoyl, n-C18:0) + Diphosphate  (cytosol)

64. Acyl-(acyl carrier protein):phosphate acyltransferase (C18:1)
   H+ + Cis-octadec-11-enoyl-[acyl-carrier protein] (n-C18:1) + Phosphate => Acyl carrier protein + Octadecanoyl-phosphate (n-C18:1)  (cytosol)
   Genes: WP_011769488.1 and WP_011769492.1

65. Acyl-phosphate:glycerol-3-phosphate acyltransferase (C18:1)
   Glycerol 3-phosphate + Octadecanoyl-phosphate (n-C18:1) => 1-octadec-11-enoyl-sn-glycerol 3-phosphate + H+ + Phosphate  (cytosol)
   Genes: WP_011768598.1

66. 1-octadec-7-enoyl-sn-glycerol 3-phosphate O-acyltransferase (n-C18:1), EC 2.3.1.51
   1-octadec-11-enoyl-sn-glycerol 3-phosphate + Cis-octadec-11-enoyl-[acyl-carrier protein] (n-C18:1) => Acyl carrier protein + 1,2-dioctadec-11-enoyl-sn-glycerol 3-phosphate  (cytosol)
   Genes: WP_011769268.1 or WP_011771325.1

67. CDP-diacylglycerol synthetase (n-C18:1), EC 2.7.7.41
   CTP + H+ + 1,2-dioctadec-11-enoyl-sn-glycerol 3-phosphate => CDP-1,2-dioctadec-11-enoylglycerol + Diphosphate  (cytosol)
   Genes: WP_011771227.1

68. Phosphatidylglycerol synthase (n-C18:1), EC 2.7.8.5
   CDP-1,2-dioctadec-11-enoylglycerol + Glycerol 3-phosphate => CMP + H+ + Phosphatidylglycerophosphate (dioctadec-11-enoyl, n-C18:1)  (cytosol)
   Genes: WP_011769591.1

69. Phosphatidylglycerol phosphate phosphatase (n-C18:1), EC 3.1.3.27
   H2O + Phosphatidylglycerophosphate (dioctadec-11-enoyl, n-C18:1) => Phosphatidylglycerol (dioctadec-11-enoyl, n-C18:1) + Phosphate  (cytosol)

70. Phosphatidylserine syntase (n-C18:1), EC 2.7.8.8
   CDP-1,2-dioctadec-11-enoylglycerol + L-Serine => CMP + H+ + Phosphatidylserine (dioctadec-11-enoyl, n-C18:1)  (cytosol)
   Genes: WP_011770303.1

71. Phosphatidylserine decarboxylase (n-C18:1), EC 4.1.1.65
   H+ + Phosphatidylserine (dioctadec-11-enoyl, n-C18:1) => CO2 + Phosphatidylethanolamine (dioctadec-11-enoyl, n-C18:1)  (cytosol)
   Genes: WP_011771576.1

72. Acylphosphatase (C18:1)
   H2O + Octadecanoyl-phosphate (n-C18:1) => 2 H+ + Octadecenoate (n-C18:1) + Phosphate  (cytosol)
   Genes: WP_011770483.1

73. Diacylglycerol kinase (n-C16:0), EC 2.7.1.107
   1,2-Diacyl-sn-glycerol (dihexadecanoyl, n-C16:0) + ATP => ADP + H+ + 1,2-dihexadecanoyl-sn-glycerol 3-phosphate  (cytosol)
   Genes: WP_011768620.1

74. Glycerophosphodiester phosphodiesterase (Glycerophosphocholine), EC 3.1.4.46
   Sn-Glycero-3-phosphocholine + H2O => Choline + Glycerol 3-phosphate + H+  (cytosol)
   Genes: WP_011770400.1 or WP_011771419.1

75. Glycerol-3-phosphate acyltransferase (C12:0), EC 2.3.1.15
   Dodecanoyl-ACP (n-C12:0ACP) + Glycerol 3-phosphate => 1-dodecanoyl-sn-glycerol 3-phosphate + Acyl carrier protein  (cytosol)
   Genes: WP_011768621.1 or (WP_011768621.1 and WP_011769492.1)

76. Glycerol-3-phosphate acyltransferase (C14:0), EC 2.3.1.15
   Glycerol 3-phosphate + Myristoyl-ACP (n-C14:0ACP) => 1-tetradecanoyl-sn-glycerol 3-phosphate + Acyl carrier protein  (cytosol)
   Genes: WP_011768621.1 or (WP_011768621.1 and WP_011769492.1)

77. Glycerol-3-phosphate acyltransferase (C14:1), EC 2.3.1.15
   Glycerol 3-phosphate + Cis-tetradec-7-enoyl-[acyl-carrier protein] (n-C14:1) => 1-tetradec-7-enoyl-sn-glycerol 3-phosphate + Acyl carrier protein  (cytosol)
   Genes: WP_011768621.1 or (WP_011768621.1 and WP_011769492.1)

78. Glycerol-3-phosphate acyltransferase (C16:0), EC 2.3.1.15
   Glycerol 3-phosphate + Palmitoyl-ACP (n-C16:0ACP) => 1-hexadecanoyl-sn-glycerol 3-phosphate + Acyl carrier protein  (cytosol)
   Genes: WP_011768621.1 or (WP_011768621.1 and WP_011769492.1)

79. Glycerol-3-phosphate acyltransferase (C16:1), EC 2.3.1.15
   Glycerol 3-phosphate + Cis-hexadec-9-enoyl-[acyl-carrier protein] (n-C16:1) => 1-hexadec-9-enoyl-sn-glycerol 3-phosphate + Acyl carrier protein  (cytosol)
   Genes: WP_011768621.1 or (WP_011768621.1 and WP_011769492.1)

80. Glycerol-3-phosphate acyltransferase (C18:0), EC 2.3.1.15
   Glycerol 3-phosphate + Octadecanoyl-ACP (n-C18:0ACP) => 1-octadecanoyl-sn-glycerol 3-phosphate + Acyl carrier protein  (cytosol)
   Genes: WP_011768621.1 or (WP_011768621.1 and WP_011769492.1)

81. Glycerol-3-phosphate acyltransferase (C18:1), EC 2.3.1.15
   Glycerol 3-phosphate + Cis-octadec-11-enoyl-[acyl-carrier protein] (n-C18:1) => 1-octadec-11-enoyl-sn-glycerol 3-phosphate + Acyl carrier protein  (cytosol)
   Genes: WP_011768621.1 or (WP_011768621.1 and WP_011769492.1)

82. Glycerol-3-phosphate dehydrogenase (NAD), EC 1.1.1.94
   Glycerol 3-phosphate + NAD+ <=> Dihydroxyacetone phosphate + H+ + NADH  (cytosol)
   Genes: WP_011771002.1

83. Glycerol-3-phosphate dehydrogenase (NADP), EC 1.1.1.94
   Dihydroxyacetone phosphate + H+ + NADPH => Glycerol 3-phosphate + NADP+  (cytosol)
   Genes: WP_011771446.1

84. Glycerophosphodiester phosphodiesterase (Glycerophosphocholine), EC 3.1.4.46
   Sn-Glycero-3-phosphocholine + H2O => Choline + Glycerol 3-phosphate + H+  (periplasm)
   Genes: WP_011771419.1

85. Glycerophosphodiester phosphodiesterase (Glycerophosphoserine), EC 3.1.4.46
   Glycerophosphoserine + H2O => Glycerol 3-phosphate + H+ + L-Serine  (cytosol)
   Genes: WP_011770400.1 or WP_011771419.1

86. Glycerophosphodiester phosphodiesterase (Glycerophosphoserine), EC 3.1.4.46
   Glycerophosphoserine + H2O => Glycerol 3-phosphate + H+ + L-Serine  (periplasm)
   Genes: WP_011771419.1

87. Glycerophosphodiester phosphodiesterase (Glycerophosphoinositol), EC 3.1.4.44
   Sn-Glycero-3-phospho-1-inositol + H2O => Glycerol 3-phosphate + H+ + Myo-Inositol  (cytosol)
   Genes: WP_011770400.1 or WP_011771419.1

88. Glycerophosphodiester phosphodiesterase (Glycerophosphoinositol), EC 3.1.4.44
   Sn-Glycero-3-phospho-1-inositol + H2O => Glycerol 3-phosphate + H+ + Myo-Inositol  (periplasm)
   Genes: WP_011771419.1

89. Lysophospholipase L2 (2-acylglycerophosphotidate, n-C12:0), EC 3.1.1.5
   2-dodecanoyl-sn-glycerol 3-phosphate + H2O => Dodecanoate (n-C12:0) + Glycerol 3-phosphate + 2 H+  (cytosol)
   Genes: WP_011771529.1

90. Lysophospholipase L2 (2-acylglycerophosphotidate, n-C14:0), EC 3.1.1.5
   2-tetradecanoyl-sn-glycerol 3-phosphate + H2O => Glycerol 3-phosphate + 2 H+ + Tetradecanoate (n-C14:0)  (cytosol)
   Genes: WP_011771529.1

91. Lysophospholipase L2 (2-acylglycerophosphotidate, n-C14:1), EC 3.1.1.5
   2-tetradec-7-enoyl-sn-glycerol 3-phosphate + H2O => Glycerol 3-phosphate + 2 H+ + Tetradecenoate (n-C14:1)  (cytosol)
   Genes: WP_011771529.1

92. Lysophospholipase L2 (2-acylglycerophosphotidate, n-C16:0), EC 3.1.1.5
   2-hexadecanoyl-sn-glycerol 3-phosphate + H2O => Glycerol 3-phosphate + 2 H+ + Hexadecanoate (n-C16:0)  (cytosol)
   Genes: WP_011771529.1

93. Lysophospholipase L2 (2-acylglycerophosphotidate, n-C16:1)
   2-hexadec-9-enoyl-sn-glycerol 3-phosphate + H2O => Glycerol 3-phosphate + 2 H+ + Hexadecenoate (n-C16:1)  (cytosol)
   Genes: WP_011771529.1

94. Lysophospholipase L2 (2-acylglycerophosphotidate, n-C18:0), EC 3.1.1.5
   2-octadecanoyl-sn-glycerol 3-phosphate + H2O => Glycerol 3-phosphate + 2 H+ + Octadecanoate (n-C18:0)  (cytosol)
   Genes: WP_011771529.1

95. Lysophospholipase L2 (2-acylglycerophosphotidate, n-C18:1)
   2-octadec-11-enoyl-sn-glycerol 3-phosphate + H2O => Glycerol 3-phosphate + 2 H+ + Octadecenoate (n-C18:1)  (cytosol)
   Genes: WP_011771529.1

96. Lysophospholipase L2 (2-acylglycerophosphoethanolamine, n-C12:0)
   2-Acyl-sn-glycero-3-phosphoethanolamine (n-C12:0) + H2O => Dodecanoate (n-C12:0) + Sn-Glycero-3-phosphoethanolamine + H+  (cytosol)
   Genes: WP_011771529.1

97. Glycerophosphodiester phosphodiesterase (Glycerophosphoethanolamine), EC 3.1.4.46
   Sn-Glycero-3-phosphoethanolamine + H2O => Ethanolamine + Glycerol 3-phosphate + H+  (cytosol)
   Genes: WP_011770400.1 or WP_011771419.1

98. Lysophospholipase L2 (2-acylglycerophosphoethanolamine, n-C14:0)
   2-Acyl-sn-glycero-3-phosphoethanolamine (n-C14:0) + H2O => Sn-Glycero-3-phosphoethanolamine + H+ + Tetradecanoate (n-C14:0)  (cytosol)
   Genes: WP_011771529.1

99. Lysophospholipase L2 (2-acylglycerophosphoethanolamine, n-C14:1)
   2-Acyl-sn-glycero-3-phosphoethanolamine (n-C14:1) + H2O => Sn-Glycero-3-phosphoethanolamine + H+ + Tetradecenoate (n-C14:1)  (cytosol)
   Genes: WP_011771529.1

100. Lysophospholipase L2 (2-acylglycerophosphoethanolamine, n-C16:0), EC 3.1.1.5
   2-Acyl-sn-glycero-3-phosphoethanolamine (n-C16:0) + H2O => Sn-Glycero-3-phosphoethanolamine + H+ + Hexadecanoate (n-C16:0)  (cytosol)
   Genes: WP_011771529.1

101. Lysophospholipase L2 (2-acylglycerophosphoethanolamine, n-C16:1)
   2-Acyl-sn-glycero-3-phosphoethanolamine (n-C16:1) + H2O => Sn-Glycero-3-phosphoethanolamine + H+ + Hexadecenoate (n-C16:1)  (cytosol)
   Genes: WP_011771529.1

102. Lysophospholipase L2 (2-acylglycerophosphoethanolamine, n-C18:0), EC 3.1.1.5
   2-Acyl-sn-glycero-3-phosphoethanolamine (n-C18:0) + H2O => Sn-Glycero-3-phosphoethanolamine + H+ + Octadecanoate (n-C18:0)  (cytosol)
   Genes: WP_011771529.1